Lipopolysaccharide biosynthesis in Melaminivora alkalimesophila

Class: Bacterial outer membrane biogenesis. Proteins placed by automatic annotation (unreviewed entries).

Member: 3-deoxy-8-phosphooctulonate synthase (EC 2.5.1.55). Genes: kdsA (DFR36_101266, A0A317RG37)
  D-arabinose 5-phosphate + phosphoenolpyruvate + H2O = 3-deoxy-alpha-D-manno-2-octulosonate-8-phosphate + phosphate [RHEA:14053]
